# Arachidonic acid metabolism - Garra rufa (doctor fish)
KEGG pathway grf00590
Organism: Garra rufa (doctor fish) (Eukaryotes > Animals > Fishes > Cypriniformes)
The steps and any description are KEGG's general ones. This genome's genes are matched to them by orthology.
Class: Metabolism > Lipid metabolism

Reactions
Phosphatidylcholine <=> Arachidonate. Phosphatidylcholine + H2O <=> 1-Acyl-sn-glycero-3-phosphocholine + Arachidonate (R01317, EC 3.1.1.4). Catalysed by secretory phospholipase A2: proca1 (141285173), 141286708, 141287652, pla2g3 (141298698), pla2g10 (141298871), pla2g12a (141336465); cytosolic phospholipase A2: 141296057; calcium-independent phospholipase A2: pla2g6 (141338544).
Arachidonate => Prostaglandin G2. Arachidonate + 2 Oxygen <=> Prostaglandin G2 (R01590, EC 1.14.99.1). Catalysed by prostaglandin-endoperoxide synthase 1: ptgs1 (141335896); prostaglandin-endoperoxide synthase 2: ptgs2b (141283850), ptgs2a (141344237).
Prostaglandin G2 => Prostaglandin H2. Prostaglandin H2 + Acceptor + H2O <=> Prostaglandin G2 + Reduced acceptor (R00073, EC 1.14.99.1). Catalysed by prostaglandin-endoperoxide synthase 1: ptgs1; prostaglandin-endoperoxide synthase 2: ptgs2b, ptgs2a.
Prostaglandin F2alpha => 15-Keto-prostaglandin F2alpha. Prostaglandin F2alpha + NAD+ <=> 15-Keto-prostaglandin F2alpha + NADH + H+ (R02683, EC 1.1.1.141). Catalysed by 15-hydroxyprostaglandin dehydrogenase (NAD): 141292797, 141335858, 141335859, hpgd (141337032).
Prostaglandin H2 <=> Prostaglandin E2 (R02265, EC 5.3.99.3). Catalysed by microsomal prostaglandin-E synthase 2: ptgesl (141287219); microsomal prostaglandin-E synthase 1: ptges (141335551); cytosolic prostaglandin-E synthase: ptges3a (141290896), ptges3b (141291018).
Prostaglandin E2 => (5Z,13E)-11alpha-Hydroxy-9,15-dioxoprost-5,13-dienoate. Prostaglandin E2 + NAD+ <=> (5Z,13E)-11alpha-Hydroxy-9,15-dioxoprost-5,13-dienoate + NADH + H+ (R02580, EC 1.1.1.141). Catalysed by 15-hydroxyprostaglandin dehydrogenase (NAD): 141292797, 141335858, 141335859, hpgd.
(5Z,13E)-11alpha-Hydroxy-9,15-dioxoprost-5,13-dienoate => (5Z)-11alpha-Hydroxy-9,15-dioxoprostanoate. (5Z)-11alpha-Hydroxy-9,15-dioxoprostanoate + NAD+ <=> (5Z,13E)-11alpha-Hydroxy-9,15-dioxoprost-5,13-dienoate + NADH + H+ (R04556, EC 1.3.1.48). Catalysed by prostaglandin reductase 1: ptgr1.1 (141332116), ptgr1.2 (141332117); prostaglandin reductase 2: ptgr2 (141295929).
(5Z,13E)-11alpha-Hydroxy-9,15-dioxoprost-5,13-dienoate => (5Z)-11alpha-Hydroxy-9,15-dioxoprostanoate. (5Z)-11alpha-Hydroxy-9,15-dioxoprostanoate + NADP+ <=> (5Z,13E)-11alpha-Hydroxy-9,15-dioxoprost-5,13-dienoate + NADPH + H+ (R04557, EC 1.3.1.48). Catalysed by prostaglandin reductase 1: ptgr1.1, ptgr1.2; prostaglandin reductase 2: ptgr2.
Prostaglandin E2 => Prostaglandin F2alpha. Prostaglandin F2alpha + NADP+ <=> Prostaglandin E2 + NADPH + H+ (R02581, EC 1.1.1.184, 1.1.1.189). Catalysed by carbonyl reductase 1: cbr1l (141292473), cbr1 (141336672).
Prostaglandin H2 <=> Prostaglandin I2 (R02267, EC 5.3.99.4). Catalysed by prostacyclin synthase: ptgis (141347236).
Prostaglandin H2 <=> Thromboxane A2 (R02268, EC 5.3.99.5). Catalysed by thromboxane-A synthase: tbxas1 (141345337).
Prostaglandin H2 => Prostaglandin F2alpha. Thioredoxin + Prostaglandin H2 <=> Thioredoxin disulfide + Prostaglandin F2alpha (R09506, EC 1.11.1.20). Catalysed by prostamide/prostaglandin F2alpha synthase: prxl2b (141293563).
15(S)-HPETE => (15S)-15-Hydroxy-5,8,11-cis-13-trans-eicosatetraenoate. 2 Glutathione + 15(S)-HPETE <=> Glutathione disulfide + (15S)-15-Hydroxy-5,8,11-cis-13-trans-eicosatetraenoate + H2O (R07035, EC 1.11.1.12). Catalysed by phospholipid-hydroperoxide glutathione peroxidase: gpx4a (141339116), gpx4b (141343981).
15(S)-HPETE <=> 15H-11,12-EETA (R07042, EC 1.14.14.1). Catalysed by cytochrome P450 family 2 subfamily J: 141348745, 141348747, 141348748.
15H-11,12-EETA => 11,12,15-THETA. 15H-11,12-EETA + H2O <=> 11,12,15-THETA (R07044, EC 1.14.14.1). Catalysed by cytochrome P450 family 2 subfamily J: 141348745, 141348747, 141348748.
15(S)-HPETE <=> 11H-14,15-EETA (R07043, EC 1.14.14.1). Catalysed by cytochrome P450 family 2 subfamily J: 141348745, 141348747, 141348748.
11H-14,15-EETA => 11,14,15-THETA. 11H-14,15-EETA + H2O <=> 11,14,15-THETA (R07045, EC 1.14.14.1). Catalysed by cytochrome P450 family 2 subfamily J: 141348745, 141348747, 141348748.
Arachidonate => 5(S)-HPETE. Arachidonate + Oxygen <=> 5(S)-HPETE (R01595, EC 1.13.11.34). Catalysed by arachidonate 5-lipoxygenase: 141333943.
5(S)-HPETE => Leukotriene A4. 5(S)-HPETE <=> Leukotriene A4 + H2O (R03058, EC 1.13.11.34). Catalysed by arachidonate 5-lipoxygenase: 141333943.
Leukotriene A4 => Leukotriene B4. Leukotriene A4 + H2O <=> Leukotriene B4 (R03057, EC 3.3.2.6). Catalysed by leukotriene-A4 hydrolase: lta4h (141333178).
Leukotriene B4 => 12-Keto-leukotriene B4. Leukotriene B4 + NAD+ <=> 12-Keto-leukotriene B4 + H+ + NADH (R03863, EC 1.3.1.48). Catalysed by prostaglandin reductase 1: ptgr1.1, ptgr1.2; prostaglandin reductase 2: ptgr2.
Leukotriene B4 => 12-Keto-leukotriene B4. Leukotriene B4 + NADP+ <=> 12-Keto-leukotriene B4 + H+ + NADPH (R03864, EC 1.3.1.48). Catalysed by prostaglandin reductase 1: ptgr1.1, ptgr1.2; prostaglandin reductase 2: ptgr2.
Leukotriene A4 => Leukotriene C4. Leukotriene A4 + Glutathione <=> Leukotriene C4 (R03059, EC 4.4.1.20). Catalysed by leukotriene-C4 synthase: ltc4s (141288995).
Leukotriene C4 => Leukotriene D4. Leukotriene C4 + H2O <=> Leukotriene D4 + L-Glutamate (R09875, EC 3.4.19.14). Catalysed by gamma-glutamyltranspeptidase / glutathione hydrolase / leukotriene-C4 hydrolase: ggt1a (141287184), ggt5a (141287254), ggt5b (141299319).
5(S)-HPETE => 5(S)-HETE. 2 Glutathione + 5(S)-HPETE <=> Glutathione disulfide + 5(S)-HETE + H2O (R07034, EC 1.11.1.12). Catalysed by phospholipid-hydroperoxide glutathione peroxidase: gpx4a, gpx4b.
12(S)-HPETE <=> Hepoxilin A3 (R07039, EC 5.4.4.7). Catalysed by hydroperoxy icosatetraenoate dehydratase/isomerase: 141292642.
12(S)-HPETE <=> Hepoxilin B3 (R07040, EC 5.4.4.7). Catalysed by hydroperoxy icosatetraenoate dehydratase/isomerase: 141292642.
12(S)-HPETE => 12(S)-HETE. 2 Glutathione + 12(S)-HPETE <=> Glutathione disulfide + 12(S)-HETE + H2O (R13043, EC 1.11.1.12). Catalysed by phospholipid-hydroperoxide glutathione peroxidase: gpx4a, gpx4b.
12(S)-HPETE => 12-OxoETE. 12(S)-HPETE <=> 12-OxoETE + H2O (R13045, EC 4.2.1.152). Catalysed by hydroperoxy icosatetraenoate dehydratase/isomerase: 141292642.
12(R)-HPETE => 12-OxoETE. 12(R)-HPETE <=> 12-OxoETE + H2O (R13044, EC 4.2.1.152). Catalysed by hydroperoxy icosatetraenoate dehydratase/isomerase: 141292642.
Arachidonate => 20-HETE. Arachidonate + [Reduced NADPH---hemoprotein reductase] + Oxygen <=> 20-HETE + [Oxidized NADPH---hemoprotein reductase] + H2O (R07041, EC 1.14.14.80). Catalysed by long-chain fatty acid omega-monooxygenase: cyp2u1 (141337055).
Arachidonate => 19(S)-HETE. Arachidonate + [Reduced NADPH---hemoprotein reductase] + Oxygen <=> 19(S)-HETE + [Oxidized NADPH---hemoprotein reductase] + H2O (R07046, EC 1.14.14.1, 1.14.14.80). Catalysed by cytochrome P450 family 2 subfamily J: 141348745, 141348747, 141348748; long-chain fatty acid omega-monooxygenase: cyp2u1.
Arachidonate => 14,15-EET. Arachidonate + Oxygen + NADPH + H+ <=> 14,15-EET + NADP+ + H2O (R07048, EC 1.14.14.1). Catalysed by cytochrome P450 family 2 subfamily J: 141348745, 141348747, 141348748.
14,15-EET => 14,15-DHET. 14,15-EET + H2O <=> 14,15-DHET (R07108, EC 3.3.2.10). Catalysed by soluble epoxide hydrolase / lipid-phosphate phosphatase: ephx2 (141296394).
Arachidonate => 11,12-EET. Arachidonate + Oxygen + NADPH + H+ <=> 11,12-EET + NADP+ + H2O (R07050, EC 1.14.14.1). Catalysed by cytochrome P450 family 2 subfamily J: 141348745, 141348747, 141348748.
11,12-EET => 11,12-DHET. 11,12-EET + H2O <=> 11,12-DHET (R07109, EC 3.3.2.10). Catalysed by soluble epoxide hydrolase / lipid-phosphate phosphatase: ephx2.
Arachidonate => 8,9-EET. Arachidonate + Oxygen + NADPH + H+ <=> 8,9-EET + NADP+ + H2O (R07051, EC 1.14.14.1). Catalysed by cytochrome P450 family 2 subfamily J: 141348745, 141348747, 141348748.
8,9-EET => 8,9-DHET. 8,9-EET + H2O <=> 8,9-DHET (R07110, EC 3.3.2.10). Catalysed by soluble epoxide hydrolase / lipid-phosphate phosphatase: ephx2.
Arachidonate => 5,6-EET. Arachidonate + Oxygen + NADPH + H+ <=> 5,6-EET + NADP+ + H2O (R07052, EC 1.14.14.1). Catalysed by cytochrome P450 family 2 subfamily J: 141348745, 141348747, 141348748.
5,6-EET => 5,6-DHET. 5,6-EET + H2O <=> 5,6-DHET (R07111, EC 3.3.2.10). Catalysed by soluble epoxide hydrolase / lipid-phosphate phosphatase: ephx2.
